Organism: Stutzerimonas degradans. Proteins placed by automatic annotation (unreviewed entries).

Other members. Genes: lspA (CXK95_03690, A0A8E2QHT3)

Pathway: lipoprotein biosynthesis (signal peptide cleavage) (protein modification) in Stutzerimonas degradans.
